AGORA2 Pediococcus acidilactici ERR2221299: Glycolysis/gluconeogenesis
Organism: Pediococcus acidilactici ERR2221299
29 reactions and 35 genes.
Reactions are grouped by the subsystem they have in other AGORA2 strains.

- H2O + Salicin 6-phosphate → 2-(Hydroxymethyl)phenol + D-Glucose 6-phosphate in the cytoplasm. 6-phospho-beta-glucosidase (EC 3.2.1.86), encoded by ERR2221299.contigs.RAST.CDS.5 or ERR2221299.contigs.RAST.CDS.1229 or ERR2221299.contigs.RAST.CDS.326 or ERR2221299.contigs.RAST.CDS.1072 or ERR2221299.contigs.RAST.CDS.1660. MetaNetX MNXR68225.
- D-Glucose 6-phosphate ⇌ beta-D-glucose 6-phosphate in the cytoplasm. alpha-D-Glucose 6-phosphate ketol-isomerase (EC 5.3.1.9), encoded by ERR2221299.contigs.RAST.CDS.941. MetaNetX MNXR69084.
- beta-D-glucose 6-phosphate ⇌ D-Fructose 6-phosphate in the cytoplasm. beta-D-Glucose 6-phosphate ketol-isomerase (EC 5.3.1.9), encoded by ERR2221299.contigs.RAST.CDS.941. MetaNetX MNXR82946.
- ATP + D-Fructose 6-phosphate → ADP + D-Fructose 1,6-bisphosphate + H+ in the cytoplasm. Phosphofructokinase (EC 2.7.1.11), encoded by ERR2221299.contigs.RAST.CDS.1694. MetaNetX MNXR102507.
- D-Fructose 1,6-bisphosphate ⇌ Dihydroxyacetone phosphate + Glyceraldehyde 3-phosphate in the cytoplasm. Fructose-Bisphosphate Aldolase (EC 4.1.2.13), encoded by ERR2221299.contigs.RAST.CDS.943 or ERR2221299.contigs.RAST.CDS.54. Rhea 14732; KEGG R01068; MetaNetX MNXR99459.
- Dihydroxyacetone phosphate ⇌ Glyceraldehyde 3-phosphate in the cytoplasm. Triose-Phosphate Isomerase (EC 5.3.1.1), encoded by ERR2221299.contigs.RAST.CDS.649. KEGG R01015; MetaNetX MNXR104918.
- Glyceraldehyde 3-phosphate + NAD+ + phosphate ⇌ 3-Phospho-D-glyceroyl phosphate + H+ + NADH in the cytoplasm. Glyceraldehyde-3-Phosphate Dehydrogenase (EC 1.2.1.12, 1.2.1.59), encoded by ERR2221299.contigs.RAST.CDS.647. Rhea 10303; KEGG R01061; MetaNetX MNXR100040.
- 3-Phospho-D-glyceroyl phosphate + H2O → 3-Phospho-D-glycerate + H+ + phosphate in the cytoplasm. Acylphosphatase (EC 3.6.1.7), encoded by ERR2221299.contigs.RAST.CDS.506. KEGG R01515; MetaNetX MNXR95410.
- 3-Phospho-D-glycerate + ATP ⇌ 3-Phospho-D-glyceroyl phosphate + ADP in the cytoplasm. Phosphoglycerate Kinase (EC 2.7.2.3), encoded by ERR2221299.contigs.RAST.CDS.648. Rhea 14804; KEGG R01512; MetaNetX MNXR102538.
- D-Glycerate 2-phosphate ⇌ 3-Phospho-D-glycerate in the cytoplasm. Phosphoglycerate Mutase (EC 5.4.2.1, 5.4.2.11, 5.4.2.12), encoded by ERR2221299.contigs.RAST.CDS.1300 or ERR2221299.contigs.RAST.CDS.750. Rhea 15904; KEGG R01518; MetaNetX MNXR102547.
- D-Fructose 1,6-bisphosphate + H2O → D-Fructose 6-phosphate + phosphate in the cytoplasm. Fructose-Bisphosphatase (EC 3.1.3.11), encoded by ERR2221299.contigs.RAST.CDS.263. MetaNetX MNXR99465.
- D-Glucose 6-phosphate ⇌ D-Fructose 6-phosphate in the cytoplasm. Glucose-6-Phosphate Isomerase (EC 5.3.1.9), encoded by ERR2221299.contigs.RAST.CDS.941. MetaNetX MNXR102535.
- D-Glucose 1-phosphate ⇌ D-Glucose 6-phosphate in the cytoplasm. Phosphoglucomutase (EC 5.4.2.2, 5.4.2.5, 5.4.2.8), no gene assigned. KEGG R08639; MetaNetX MNXR102548.
- H2O + Salicin 6-phosphate → 2-(Hydroxymethyl)phenol + beta-D-glucose 6-phosphate in the cytoplasm. Salicin 6 phosphate glucohydrolase (EC 3.2.1.86), encoded by ERR2221299.contigs.RAST.CDS.1660 or ERR2221299.contigs.RAST.CDS.1072 or ERR2221299.contigs.RAST.CDS.326 or ERR2221299.contigs.RAST.CDS.1229 or ERR2221299.contigs.RAST.CDS.5. MetaNetX MNXR54928.
- Arbutin 6-phosphate + H2O → D-Glucose 6-phosphate + Hydroquinone in the cytoplasm. Arbutin 6-phosphate glucohydrolase (EC 3.2.1.86), encoded by ERR2221299.contigs.RAST.CDS.5 or ERR2221299.contigs.RAST.CDS.1229 or ERR2221299.contigs.RAST.CDS.1072 or ERR2221299.contigs.RAST.CDS.326 or ERR2221299.contigs.RAST.CDS.1660. MetaNetX MNXR80352.
- Arbutin 6-phosphate + H2O → beta-D-glucose 6-phosphate + Hydroquinone in the cytoplasm. Arbutin 6-phosphate glucohydrolase (EC 3.2.1.86), encoded by ERR2221299.contigs.RAST.CDS.1072 or ERR2221299.contigs.RAST.CDS.326 or ERR2221299.contigs.RAST.CDS.1660 or ERR2221299.contigs.RAST.CDS.5 or ERR2221299.contigs.RAST.CDS.1229. MetaNetX MNXR79708.
- Ethanol + NAD+ ⇌ Acetaldehyde + H+ + NADH in the cytoplasm. alcohol dehydrogenase (ethanol) (EC 1.1.1.1, 1.1.1.71), encoded by ERR2221299.contigs.RAST.CDS.705 or ERR2221299.contigs.RAST.CDS.774 or ERR2221299.contigs.RAST.CDS.775 or ERR2221299.contigs.RAST.CDS.408. Rhea 25293; KEGG R00754; MetaNetX MNXR95725.
- 6-Phospho-beta-D-glucosyl-(1,4)-D-glucose + H2O → D-Glucose 6-phosphate + D-glucose in the cytoplasm. 6-phospho-beta-glucosidase (EC 3.2.1.86), encoded by ERR2221299.contigs.RAST.CDS.1229 or ERR2221299.contigs.RAST.CDS.5 or ERR2221299.contigs.RAST.CDS.1660 or ERR2221299.contigs.RAST.CDS.326 or ERR2221299.contigs.RAST.CDS.1072. MetaNetX MNXR93692.
- beta D-glucose ⇌ D-glucose in the cytoplasm. aldose 1-epimerase (glucose), reversible (EC 5.1.3.3), encoded by ERR2221299.contigs.RAST.CDS.12 or ERR2221299.contigs.RAST.CDS.439 or ERR2221299.contigs.RAST.CDS.1251. MetaNetX MNXR93728.
- ATP + D-glucose → ADP + D-Glucose 6-phosphate + H+ in the cytoplasm. Hexokinase (D-Glucose:ATP) (EC 2.7.1.1, 2.7.1.2), encoded by ERR2221299.contigs.RAST.CDS.521. Rhea 17828; KEGG R00299; MetaNetX MNXR100612.
- D-Glycerate 2-phosphate ⇌ H2O + Phosphoenolpyruvate in the cytoplasm. Enolase (EC 4.2.1.11), encoded by ERR2221299.contigs.RAST.CDS.1298 or ERR2221299.contigs.RAST.CDS.1299 or ERR2221299.contigs.RAST.CDS.650. Rhea 10167; KEGG R00658; MetaNetX MNXR97932.
- ADP + H+ + Phosphoenolpyruvate → ATP + Pyruvate in the cytoplasm. Pyruvate Kinase (EC 2.7.1.40), encoded by ERR2221299.contigs.RAST.CDS.1693. Rhea 18160; KEGG R00200; MetaNetX MNXR103371.
- L-lactate + NAD+ ⇌ H+ + NADH + Pyruvate in the cytoplasm. L-Lactate Dehydrogenase (EC 1.1.1.27), encoded by ERR2221299.contigs.RAST.CDS.211 or ERR2221299.contigs.RAST.CDS.1406. Rhea 23447; KEGG R00703; MetaNetX MNXR101040.
- ATP + H2O + Pyruvate → AMP + 2 H+ + Phosphoenolpyruvate + phosphate in the cytoplasm. phosphoenolpyruvate synthase (EC 2.7.9.2), encoded by ERR2221299.contigs.RAST.CDS.848. MetaNetX MNXR4414.
- ATP + D-Fructose 1-phosphate → ADP + D-Fructose 1,6-bisphosphate + H+ in the cytoplasm. fructose-1-phosphate kinase (EC 2.7.1.56), encoded by (ERR2221299.contigs.RAST.CDS.265 or ERR2221299.contigs.RAST.CDS.1792) and unknown gene. MetaNetX MNXR2301.
- ATP + beta D-glucose → ADP + beta-D-glucose 6-phosphate + H+ in the cytoplasm. ATPD-glucose 6-phosphotransferase (EC 2.7.1.1), encoded by ERR2221299.contigs.RAST.CDS.521. MetaNetX MNXR5673.
- S-Acetyldihydrolipoamide + CoA ⇌ Acetyl-CoA + dihydrolipoamide in the cytoplasm. pyruvate dehydrogenase (dihydrolipoamide) reversible (EC 2.3.1.12), encoded by ERR2221299.contigs.RAST.CDS.1234. MetaNetX MNXR55828.
- dihydrolipoamide + NAD+ → H+ + lipoamide + NADH in the cytoplasm. pyruvate dehydrogenase (dihydrolipoamide dehydrogenase) (EC 1.8.1.4), encoded by ERR2221299.contigs.RAST.CDS.1235. MetaNetX MNXR55548.
- ATP + D-Tagatose 6-phosphate → ADP + H+ + D-Tagatose 1,6-biphosphate in the cytoplasm. Phosphofructokinase (EC 2.7.1.11), encoded by ((ERR2221299.contigs.RAST.CDS.265 or ERR2221299.contigs.RAST.CDS.1792) and unknown gene) or ERR2221299.contigs.RAST.CDS.1694. MetaNetX MNXR4173.